Organism: Oryza sativa ssp. indica
Source: MapMan bin assignment (PLAZA 5.0)

Genes assigned to this bin (8):
OsR498G0100489900.01, OsR498G0306573300.01, OsR498G1222010700.01, OsR498G1222012400.01, OsR498G0611769500.01, OsR498G0305345400.01, OsR498G0511055600.01, OsR498G1119561000.01

MapMan bin: RNA biosynthesis > transcriptional regulation > B3  transcription factor superfamily > transcription factor (REM)
Identifier: 15.5.5.2
Parent bin: RNA biosynthesis > transcriptional regulation > B3  transcription factor superfamily
